Organism: Punica granatum
Source: MapMan bin assignment (PLAZA 5.0)

Genes assigned to this bin (2):
- PGR102G2200
- PGR102G1379

MapMan bin: Chromatin organisation > DNA methylation > cytosine methylation reader activities > methylation reader (MBD10-11)
Identifier: 12.5.4.3
Parent bin: Chromatin organisation > DNA methylation > cytosine methylation reader activities
